Organism: Danio rerio

Receptors in cell-cell communication lists:
1. dip2a: listed by ConnectomeDB2025; inferred from the human pair; PMID 20054002
2. fzd4: listed by ConnectomeDB2025; inferred from the human pair; PMID 35525270

Ligand: fstl1b